Pathway: Pentose phosphate pathway - Leptospira milleri
KEGG pathway lmil00030
Organism: Leptospira milleri (Prokaryotes > Bacteria > Spirochaetota > Leptospira)
Projected from a reference pathway through KEGG orthologs, so not all of it need apply to this organism.
Only part of this genome's gene assignments is listed here.
Class: Metabolism > Carbohydrate metabolism

The pentose phosphate pathway is a process of glucose turnover that produces NADPH as reducing equivalents and pentoses as essential parts of nucleotides. There are two different phases in the pathway. One is irreversible oxidative phase in which glucose-6P is converted to ribulose-5P by oxidative decarboxylation, and NADPH is generated. The other is reversible non-oxidative phase in which phosphorylated sugars are interconverted to generate xylulose-5P, ribulose-5P, and ribose-5P. Phosphoribosyl pyrophosphate (PRPP) formed from ribose-5P is an activated compound used in the biosynthesis of histidine and purine/pyrimidine nucleotides. This pathway map also shows the Entner-Doudoroff pathway where 6-P-gluconate is dehydrated and then cleaved into pyruvate and glyceraldehyde-3P.

Pentose phosphate pathway, non-oxidative phase, fructose-6P => ribose-5P (module M00007, complete in this genome)
1. D-Fructose 6-phosphate + D-Glyceraldehyde 3-phosphate <=> D-Erythrose 4-phosphate + D-Xylulose 5-phosphate (R01067, EC 2.2.1.1). Catalysed by transketolase: AB3N58_02875.
2. D-Erythrose 4-phosphate + D-Fructose 6-phosphate <=> Sedoheptulose 7-phosphate + D-Glyceraldehyde 3-phosphate. Sedoheptulose 7-phosphate + D-Glyceraldehyde 3-phosphate <=> D-Erythrose 4-phosphate + D-Fructose 6-phosphate (R08575, EC 2.2.1.2). Catalysed by transaldolase: fsa (AB3N58_06585).
3. Sedoheptulose 7-phosphate + D-Glyceraldehyde 3-phosphate <=> D-Ribose 5-phosphate + D-Xylulose 5-phosphate (R01641, EC 2.2.1.1). Catalysed by transketolase: AB3N58_02875.
4. D-Xylulose 5-phosphate <=> D-Ribulose 5-phosphate. D-Ribulose 5-phosphate <=> D-Xylulose 5-phosphate (R01529, EC 5.1.3.1). Catalysed by ribulose-phosphate 3-epimerase: rpe (AB3N58_07665).
5. D-Ribulose 5-phosphate <=> D-Ribose 5-phosphate. D-Ribose 5-phosphate <=> D-Ribulose 5-phosphate (R01056, EC 5.3.1.6). Catalysed by ribose 5-phosphate isomerase B: rpiB (AB3N58_11040).

Further reactions
  D-Fructose 1,6-bisphosphate => D-Fructose 6-phosphate. D-Fructose 1,6-bisphosphate + H2O <=> D-Fructose 6-phosphate + Orthophosphate (R00762, EC 3.1.3.11). Catalysed by fructose-1,6-bisphosphatase I: fbp (AB3N58_07145).
  alpha-D-Ribose 1-phosphate <=> D-Ribose 5-phosphate (R01057, EC 5.4.2.2). Catalysed by phosphoglucomutase: AB3N58_10795.

Modules complete in this genome
  Pentose phosphate pathway, non-oxidative phase, fructose-6P => ribose-5P (M00007)
